Pathway: beta-Alanine metabolism - Liolophura japonica (common chiton)
KEGG pathway ljp00410
Organism: Liolophura japonica (common chiton) (Eukaryotes > Animals > other Protostomes > Mollusks)
Genes are placed on KEGG's reference pathway by orthology. The organism may not use every step.
Only part of this genome's gene assignments is listed here.
Class: Metabolism > Metabolism of other amino acids

[Pyrimidine degradation, uracil => beta-alanine, thymine => 3-aminoisobutanoate (module M00046, complete in this genome)]
Step 1: Uracil <=> 5,6-Dihydrouracil. 5,6-Dihydrouracil + NADP+ <=> Uracil + NADPH + H+ (R00978, EC 1.3.1.2). Catalysed by dihydropyrimidine dehydrogenase (NADP+): 135470434.
Step 2: 5,6-Dihydrouracil <=> 3-Ureidopropionate. 5,6-Dihydrouracil + H2O <=> 3-Ureidopropionate (R02269, EC 3.5.2.2). Catalysed by dihydropyrimidinase: 135466489.
Step 3: 3-Ureidopropionate <=> beta-Alanine. 3-Ureidopropionate + H2O <=> beta-Alanine + CO2 + Ammonia (R00905, EC 3.5.1.6). Catalysed by beta-ureidopropionase: 135476529.
Step 4: New starting compound: Thymine => (R)-5,6-Dihydrothymine. (R)-5,6-Dihydrothymine + NADP+ <=> Thymine + NADPH + H+ (R01415, EC 1.3.1.2). Catalysed by dihydropyrimidine dehydrogenase (NADP+): 135470434.
Step 5: (R)-5,6-Dihydrothymine => (R)-3-Ureidoisobutyrate. (R)-5,6-Dihydrothymine + H2O <=> (R)-3-Ureidoisobutyrate (R03055, EC 3.5.2.2). Catalysed by dihydropyrimidinase: 135466489.
Step 6: (R)-3-Ureidoisobutyrate => (R)-3-Amino-2-methylpropanoate. (R)-3-Ureidoisobutyrate + H2O <=> (R)-3-Amino-2-methylpropanoate + CO2 + Ammonia (R04666, EC 3.5.1.6). Catalysed by beta-ureidopropionase: 135476529.

[Malonate semialdehyde pathway, propanoyl-CoA => acetyl-CoA (module M00013, partly present)]
Step 1: Propanoyl-CoA <=> Propenoyl-CoA. Electron-transferring flavoprotein + Propanoyl-CoA <=> Reduced electron-transferring flavoprotein + Propenoyl-CoA (R04432, EC 1.3.8.1). Catalysed by butyryl-CoA dehydrogenase: 135479292.
Step 2: Propenoyl-CoA <=> 3-Hydroxypropionyl-CoA. 3-Hydroxypropionyl-CoA <=> Propenoyl-CoA + H2O (R03045, EC 4.2.1.17). Catalysed by enoyl-CoA hydratase: 135466780; enoyl-CoA hydratase / 3-hydroxyacyl-CoA dehydrogenase / 3,2-trans-enoyl-CoA isomerase: 135478050; enoyl-CoA hydratase / long-chain 3-hydroxyacyl-CoA dehydrogenase: 135481232.
Step 3: 3-Hydroxypropionyl-CoA <=> 3-Hydroxypropanoate. 3-Hydroxypropanoate + CoA <=> 3-Hydroxypropionyl-CoA + H2O (R03158, EC 3.1.2.4). Catalysed by 3-hydroxyisobutyryl-CoA hydrolase: 135461798.
Step 4: 3-Hydroxypropanoate <=> 3-Oxopropanoate. Reaction R01608.
Step 5: 3-Oxopropanoate => Acetyl-CoA. 3-Oxopropanoate + CoA + NAD+ <=> Acetyl-CoA + CO2 + NADH + H+ (R00705, EC 1.2.1.18, 1.2.1.27). Catalysed by malonate-semialdehyde dehydrogenase (acetylating) / methylmalonate-semialdehyde dehydrogenase: 135466156. Alternatively: 3-Oxopropanoate + CoA + NADP+ <=> Acetyl-CoA + CO2 + NADPH + H+ (R00706, EC 1.2.1.18). Catalysed by malonate-semialdehyde dehydrogenase (acetylating) / methylmalonate-semialdehyde dehydrogenase: 135466156.

[Further reactions]
* beta-Alanine <=> 3-Oxopropanoate. beta-Alanine + 2-Oxoglutarate <=> 3-Oxopropanoate + L-Glutamate (R00908, EC 2.6.1.19). Catalysed by 4-aminobutyrate aminotransferase / (S)-3-amino-2-methylpropionate transaminase: 135468025.
* Carnosine => beta-Alanine + L-Histidine. Carnosine + H2O <=> beta-Alanine + L-Histidine (R01166, EC 3.4.13.18). Catalysed by cytosolic nonspecific dipeptidase: 135467801.
* L-Aspartate => beta-Alanine. L-Aspartate <=> beta-Alanine + CO2 (R00489, EC 4.1.1.15). Catalysed by glutamate decarboxylase: 135479241.
* Malonyl-CoA => Acetyl-CoA. Malonyl-CoA <=> Acetyl-CoA + CO2 (R00233, EC 4.1.1.9). Catalysed by malonyl-CoA decarboxylase: 135469387.
* Spermine => Spermidine + 3-Aminopropanal. Spermine + Oxygen + H2O <=> Spermidine + 3-Aminopropanal + Hydrogen peroxide (R09076, EC 1.5.3.16). Catalysed by spermine oxidase: 135466179.
* 3-Aminopropanal => beta-Alanine. 3-Aminopropanal + NAD+ + H2O <=> beta-Alanine + NADH + H+ (R00904, EC 1.2.1.3). Catalysed by aldehyde dehydrogenase (NAD+): 135474056, 135479610, 135480252; aldehyde dehydrogenase family 9 member A1: 135477483; aldehyde dehydrogenase family 7 member A1: 135472234.
* 4-Aminobutyraldehyde => 4-Aminobutanoate. 4-Aminobutyraldehyde + NAD+ + H2O <=> 4-Aminobutanoate + NADH + H+ (R02549, EC 1.2.1.3). Catalysed by aldehyde dehydrogenase (NAD+): 135474056, 135479610, 135480252; aldehyde dehydrogenase family 9 member A1: 135477483; aldehyde dehydrogenase family 7 member A1: 135472234.

[Modules complete in this genome]
* Pyrimidine degradation, uracil => beta-alanine, thymine => 3-aminoisobutanoate (M00046)
